Vesicle trafficking > Golgi-ER retrograde trafficking > Coat protein I (COPI) coatomer machinery > coat protein complex > cargo adaptor F-subcomplex > subunit zeta
Lactuca sativa, MapMan bin assignment (PLAZA 5.0)

Identifier: 22.2.1.1.4.4
Parent bin: Vesicle trafficking > Golgi-ER retrograde trafficking > Coat protein I (COPI) coatomer machinery > coat protein complex > cargo adaptor F-subcomplex

Genes assigned to this bin (5):
Lsat_1_v5_gn_1_113340, Lsat_1_v5_gn_1_35740, Lsat_1_v5_gn_5_135500, Lsat_1_v5_gn_7_30780, Lsat_1_v5_gn_8_126200
